Bacterial cellulose biosynthesis in Altericroceibacterium spongiae

Class: Glycan metabolism. Proteins placed by automatic annotation (unreviewed entries).

Member: cellulose synthase (UDP-forming) (EC 2.4.1.12). Genes: bcsA (D6851_00975, A0A420ESB0)
  [(1->4)-beta-D-glucosyl](n) + UDP-alpha-D-glucose = [(1->4)-beta-D-glucosyl](n+1) + UDP + H(+) [RHEA:19929]
Other members. Genes: D6851_00980 (A0A420EQZ8)
